Organism: Pararhizobium mangrovi. Proteins placed by automatic annotation (unreviewed entries).

Sub-pathway: sn-glycerol 3-phosphate from glycerol
Step 1 of 1: glycerol kinase (EC 2.7.1.30). Genes: glpK (FJU11_14325, A0A506TYR1)
  glycerol + ATP = sn-glycerol 3-phosphate + ADP + H(+) [RHEA:21644]

Pathway: glycerol degradation via glycerol kinase pathway (polyol metabolism) in Pararhizobium mangrovi.
